EMBL GEMs Streptomyces pristinaespiralis HCCB 10218: Lipids
Organism: Streptomyces pristinaespiralis HCCB 10218
5 reactions and 4 genes.
The model file names no subsystems; reactions are grouped by the subsystem or pathway that their identifiers have in BiGG, VMH, KEGG or MetaCyc, so a group may be only a fragment of its pathway.

1. Acetyl CoA C acyltransferase  decanoyl CoA (ACACT5r_1), EC 2.3.1.16
   Acetyl-CoA + Decanoyl CoA <=> 3-Oxododecanoyl-CoA + CoA  (cytosol)
   Genes: H3L99_RS14545 [WP_005316711_1]

2. Acetyl CoA C acyltransferase  dodecanoyl CoA (ACACT6r_1)
   Acetyl-CoA + Dodecanoyl CoA n C120CoA <=> 3-Oxotetradecanoyl-CoA + CoA  (cytosol)
   Genes: H3L99_RS14545 [WP_005316711_1]

3. Acyl CoA dehydrogenase  2 methylbutnoyl CoA (ACOAD20), EC 1.3.99.2
   O2 + 2 2-Methylbutanoyl-CoA => 2 H2O + 2 Trans-2-Methylbut-2-enoyl-CoA  (cytosol)
   Genes: H3L99_RS13010 [WP_005317276_1]

4. Acyl CoA dehydrogenase  decanoyl CoA (ACOAD4_1), EC 1.1.1, 1.3.99.3
   NAD+ + Decanoyl CoA <=> Trans-Dec-2-enoyl-CoA + H+ + NADH  (cytosol)
   Genes: H3L99_RS14340 [WP_005316796_1] or H3L99_RS07560 [WP_005319408_1]

5. Acyl CoA dehydrogenase  dodecanoyl CoA (ACOAD5_1)
   NAD+ + Dodecanoyl CoA n C120CoA <=> H+ + NADH + Trans Dodec 2 enoyl CoA  (cytosol)
   Genes: H3L99_RS14340 [WP_005316796_1] or H3L99_RS07560 [WP_005319408_1]

Genes: H3L99_RS14545, H3L99_RS13010, H3L99_RS14340, H3L99_RS07560